L-threonine biosynthesis in Propionispora hippei DSM 15287

Class: Amino-acid biosynthesis. Proteins placed by automatic annotation (unreviewed entries).

Sub-pathway: L-threonine from L-aspartate
Step 1 of 5: aspartate kinase (EC 2.7.2.4). Genes: SAMN02745170_00884 (A0A1M6D930), SAMN02745170_03965 (A0A1M6P5Q5)
  L-aspartate + ATP = 4-phospho-L-aspartate + ADP [RHEA:23776]
Step 2 of 5: aspartate-semialdehyde dehydrogenase (EC 1.2.1.11). Genes: asd (SAMN02745170_00883, A0A1M6D9M6)
  L-aspartate 4-semialdehyde + phosphate + NADP(+) = 4-phospho-L-aspartate + NADPH + H(+) [RHEA:24284]
Step 3 of 5: homoserine dehydrogenase (EC 1.1.1.3). Genes: SAMN02745170_03635 (A0A1M6N2L3)
  L-homoserine + NADP(+) = L-aspartate 4-semialdehyde + NADPH + H(+) [RHEA:15761]
Step 4 of 5: homoserine kinase (EC 2.7.1.39). Genes: thrB (SAMN02745170_03634, A0A1M6N2F5)
  L-homoserine + ATP = O-phospho-L-homoserine + ADP + H(+) [RHEA:13985]
Step 5 of 5: threonine synthase (EC 4.2.3.1). Genes: SAMN02745170_03661 (A0A1M6N5G6)
  O-phospho-L-homoserine + H2O = L-threonine + phosphate [RHEA:10840]
